L-phenylalanine biosynthesis in Phaeodactylibacter xiamenensis

Class: Amino-acid biosynthesis. Proteins placed by automatic annotation (unreviewed entries).

Sub-pathway: phenylpyruvate from prephenate
Step 1 of 1: prephenate dehydratase (EC 4.2.1.51). Genes: IX84_15605 (A0A098S5J9)
  prephenate + H(+) = 3-phenylpyruvate + CO2 + H2O [RHEA:21648]
